Organism: Caenibius tardaugens NBRC 16725, genome GCF_003860345.1 (Alphaproteobacteria); 11 of 18 orthologous groups of one pathway present.

- GlpA, Glycerol-3-phosphate dehydrogenase (COG0578; EC 1.1.5.3): EGO55_RS07405 (WP_021691422.1, 489 aa)
- GpsA, Glycerol-3-phosphate dehydrogenase (COG0240; EC 1.1.1.94): EGO55_RS14665 (WP_021688629.1, 335 aa)
- PksG, 3-hydroxy-3-methylglutaryl CoA synthase (COG3425; EC 2.3.3.10): EGO55_RS13555 (WP_021690444.1, 463 aa)
- LldD, Isopentenyl-diphosphate delta-isomerase (COG1304; EC 5.3.3.2): EGO55_RS00005 (WP_244925483.1, 256 aa), EGO55_RS00050 (WP_021688939.1, 382 aa)
- Dxr, 1-deoxy-D-xylulose 5-phosphate reductoisomerase (COG0743; EC 1.1.1.267): EGO55_RS15445 (WP_021688478.1, 383 aa)
- IspA, Geranylgeranyl pyrophosphate synthase (COG0142; EC 2.5.1.10): EGO55_RS15250 (WP_021688515.1, 336 aa), EGO55_RS17855 (WP_021690772.1, 303 aa)
- IspD, 2-C-methyl-D-erythritol 4-phosphate cytidylyltransferase (COG1211; EC 2.7.7.60): EGO55_RS19670 (WP_052023812.1, 387 aa)
- IspE, 4-diphosphocytidyl-2-C-methyl-D-erythritol 2-phosphate synthase (COG1947; EC 2.7.1.148): EGO55_RS20335 (WP_021688909.1, 270 aa)
- IspF, 2-C-methyl-D-erythritol 2,4-cyclodiphosphate synthase (COG0245; EC 4.6.1.12): EGO55_RS19670 (WP_052023812.1, 387 aa)
- IspG, 4-hydroxy-3-methylbut-2-enyl diphosphate synthase IspG/GcpE (COG0821; EC 1.17.7.1;EC 1.17.7.3): EGO55_RS11940 (WP_021690130.1, 383 aa)
- IspH, 4-Hydroxy-3-methylbut-2-enyl diphosphate reductase IspH (COG0761; EC 1.17.7.4): EGO55_RS13045 (WP_052023677.1, 324 aa)
Not found in this genome: DAK1 (COG2376), GldA (COG0371), HMG1 (COG1257), ERG12 (COG1577), ERG8 (COG3890), MVD1 (COG3407), Idi (COG1443)

Pathway or system: Isoprenoid biosynthesis.
